L-lysine biosynthesis via DAP pathway in Carboxydothermus hydrogenoformans Z-2901

Class: Amino-acid biosynthesis. Proteins placed by automatic annotation (unreviewed entries).

Sub-pathway: (S)-tetrahydrodipicolinate from L-aspartate
Step 1 of 4: aspartate kinase (EC 2.7.2.4). Genes: CHY_1909 (Q3AAV6), CHY_1155 (Q3ACY4)
  L-aspartate + ATP = 4-phospho-L-aspartate + ADP [RHEA:23776]
Step 2 of 4: aspartate-semialdehyde dehydrogenase (EC 1.2.1.11). Genes: asd (CHY_1154, Q3ACY5)
  L-aspartate 4-semialdehyde + phosphate + NADP(+) = 4-phospho-L-aspartate + NADPH + H(+) [RHEA:24284]
Step 3 of 4: 4-hydroxy-tetrahydrodipicolinate synthase (EC 4.3.3.7). Genes: dapA2 (CHY_1320, Q3ACI0), dapA1 (CHY_1156, Q3ACY3)
  L-aspartate 4-semialdehyde + pyruvate = (2S,4S)-4-hydroxy-2,3,4,5-tetrahydrodipicolinate + H2O + H(+) [RHEA:34171]

Sub-pathway: L-lysine from DL-2,6-diaminopimelate
Step 1 of 1: diaminopimelate decarboxylase (EC 4.1.1.20). Genes: lysA (CHY_1951, Q3AAR4)
  meso-2,6-diaminopimelate + H(+) = L-lysine + CO2 [RHEA:15101]
